MapMan bin: Cell cycle organisation > DNA replication > initiation > replicated DNA checkpoint protein (TopBP1)
Species: Tarenaya hassleriana
Database: MapMan bin assignment (PLAZA 5.0)
Identifier: 13.2.2.4
Parent bin: Cell cycle organisation > DNA replication > initiation

Genes assigned to this bin (1):
- THA.LOC104825943
